Organism: Phycisphaera mikurensis NBRC 102666. Proteins placed by automatic annotation (unreviewed entries).

Sub-pathway: chorismate from D-erythrose 4-phosphate and phosphoenolpyruvate
Step 1 of 7: 3-deoxy-7-phosphoheptulonate synthase (EC 2.5.1.54). Genes: aroF (PSMK_04220, I0IBE3)
  D-erythrose 4-phosphate + phosphoenolpyruvate + H2O = 7-phospho-2-dehydro-3-deoxy-D-arabino-heptonate + phosphate [RHEA:14717]
Step 2 of 7: 3-dehydroquinate synthase (EC 4.2.3.4). Genes: aroB (PSMK_26420, I0IHR3)
  7-phospho-2-dehydro-3-deoxy-D-arabino-heptonate = 3-dehydroquinate + phosphate [RHEA:21968]
Step 4 of 7: shikimate dehydrogenase (NADP(+)) (EC 1.1.1.25). Genes: aroD (PSMK_05510, I0IBS2)
  shikimate + NADP(+) = 3-dehydroshikimate + NADPH + H(+) [RHEA:17737]
Step 5 of 7: shikimate kinase (EC 2.7.1.71). Genes: aroK (PSMK_14240, I0IE95)
  shikimate + ATP = 3-phosphoshikimate + ADP + H(+) [RHEA:13121]
Step 6 of 7: 3-phosphoshikimate 1-carboxyvinyltransferase (EC 2.5.1.19). Genes: aroA (PSMK_13920, I0IE63)
  3-phosphoshikimate + phosphoenolpyruvate = 5-O-(1-carboxyvinyl)-3-phosphoshikimate + phosphate [RHEA:21256]
Step 7 of 7: chorismate synthase (EC 4.2.3.5). Genes: aroC (PSMK_07440, I0ICB5)
  5-O-(1-carboxyvinyl)-3-phosphoshikimate = chorismate + phosphate [RHEA:21020]

Pathway: chorismate biosynthesis (metabolic intermediate biosynthesis) in Phycisphaera mikurensis NBRC 102666.
